MapMan bin: Multi-process regulation > TOR (Target Of Rapamycin) signalling > TOR kinase substrates
Species: Erigeron canadensis
Database: MapMan bin assignment (PLAZA 5.0)
Identifier: 27.10.2
Parent bin: Multi-process regulation > TOR (Target Of Rapamycin) signalling
Child terms with annotated genes: Multi-process regulation > TOR (Target Of Rapamycin) signalling > TOR kinase substrates > TOR-dependent ribosomal protein S6 kinase (S6K) (3); Multi-process regulation > TOR (Target Of Rapamycin) signalling > TOR kinase substrates > S6K-dependent protein translation regulator (MRF) (2)

Multi-process regulation > TOR (Target Of Rapamycin) signalling > TOR kinase substrates > TOR-dependent ribosomal protein S6 kinase (S6K) (3):
ECA248G3060, ECA233G6061, ECA232G1058

Multi-process regulation > TOR (Target Of Rapamycin) signalling > TOR kinase substrates > S6K-dependent protein translation regulator (MRF) (2):
ECA246G0233, ECA247G3869
